Pathway: DNA replication - Suncus etruscus (white-toothed pygmy shrew)
KEGG pathway setr03030
Organism: Suncus etruscus (white-toothed pygmy shrew) (Eukaryotes > Animals > Mammals > Eulipotyphla)
Derived from the reference map by orthology, which does not show that the pathway is active here.
Class: Genetic Information Processing > Replication and repair

[Genes]
MCM5 (126006360): DNA replication licensing factor MCM5 [K02209; EC 5.6.2.3]
MCM7 (126030389): DNA replication licensing factor MCM7 [K02210; EC 5.6.2.3]
MCM4 (126012015): DNA replication licensing factor MCM4 [K02212; EC 5.6.2.3]
POLA1 (125998765): DNA polymerase alpha catalytic subunit [K02320; EC 2.7.7.7]
POLA2 (126018057): DNA polymerase alpha subunit B [K02321]
POLE (126002048): DNA polymerase epsilon catalytic subunit A [K02324; EC 2.7.7.7]
POLE2 (125999263): DNA polymerase epsilon subunit 2 isoform X1 [K02325; EC 2.7.7.7]
POLE3 (126024564): DNA polymerase epsilon subunit 3 [K02326; EC 2.7.7.7]
POLD1 (126028079): DNA polymerase delta catalytic subunit [K02327; EC 2.7.7.7]
POLD2 (126031375): DNA polymerase delta subunit 2 [K02328]
MCM2 (125998227): DNA replication licensing factor MCM2 [K02540; EC 5.6.2.3]
MCM3 (125996552): DNA replication licensing factor MCM3 isoform X1 [K02541; EC 5.6.2.3]
MCM6 (126009238): DNA replication licensing factor MCM6 [K02542; EC 5.6.2.3]
PRIM1 (126022978): DNA primase small subunit [K02684; EC 2.7.7.102]
PRIM2 (126014341): DNA primase large subunit [K02685]
SSBP1 (126011965): single-strand DNA-binding protein [K03111]
126015711: single-strand DNA-binding protein [K03111]
RNASEH1 (126024253): LOW QUALITY PROTEIN: ribonuclease H1 [K03469; EC 3.1.26.4]
POLD3 (126018157): DNA polymerase delta subunit 3 [K03504]
POLD4 (126018369): DNA polymerase delta subunit 4 [K03505]
POLE4 (126024435): DNA polymerase epsilon subunit 4 [K03506; EC 2.7.7.7]
FEN1 (126017674): flap endonuclease 1 [K04799; EC 3.1.-.-]
PCNA (126017425): proliferating cell nuclear antigen [K04802]
126018296: proliferating cell nuclear antigen [K04802]
RPA1 (126021682): replication factor A1 [K07466]
RPA2 (126011250): replication factor A2 [K10739]
RPA3 (126002010): replication factor A3 [K10740]
DNA2 (125995002): DNA replication ATP-dependent helicase/nuclease DNA2 [K10742; EC 5.6.2.3, 3.1.-.-]
RNASEH2A (126030257): ribonuclease H2 subunit A [K10743; EC 3.1.26.4]
RNASEH2B (126016255): ribonuclease H2 subunit B [K10744]
RNASEH2C (126019022): ribonuclease H2 subunit C [K10745]
LIG1 (126027525): DNA ligase 1 [K10747; EC 6.5.1.1, 6.5.1.6, 6.5.1.7]
RFC1 (126032430): replication factor C subunit 1 [K10754]
RFC4 (126012019): replication factor C subunit 4 [K10755]
RFC2 (126031233): replication factor C subunit 2 isoform X1 [K10755]
RFC3 (126016243): replication factor C subunit 3 [K10756]
RFC5 (126030615): replication factor C subunit 5 [K10756]
